MapMan bin: Protein modification > phosphorylation > protein tyrosine phosphatase (PTP) superfamily > PTP phosphatase (LMW)
Species: Zostera marina
Database: MapMan bin assignment (PLAZA 5.0)
Identifier: 18.4.24.2
Parent bin: Protein modification > phosphorylation > protein tyrosine phosphatase (PTP) superfamily

Genes assigned to this bin (1):
- Zosma04g24420
